MapMan bin: RNA processing > pre-mRNA splicing > spliceosome-associated non-snRNP MOS4-associated complex (MAC) > core components
Species: Hordeum vulgare
Database: MapMan bin assignment (PLAZA 5.0)
Identifier: 16.2.5.1
Parent bin: RNA processing > pre-mRNA splicing > spliceosome-associated non-snRNP MOS4-associated complex (MAC)
Child terms with annotated genes: RNA processing > pre-mRNA splicing > spliceosome-associated non-snRNP MOS4-associated complex (MAC) > core components > component MOS4 (1); RNA processing > pre-mRNA splicing > spliceosome-associated non-snRNP MOS4-associated complex (MAC) > core components > component CDC5/MAC1 (2); RNA processing > pre-mRNA splicing > spliceosome-associated non-snRNP MOS4-associated complex (MAC) > core components > component PRL1/MAC2 (1); RNA processing > pre-mRNA splicing > spliceosome-associated non-snRNP MOS4-associated complex (MAC) > core components > component MAC3 (2)

RNA processing > pre-mRNA splicing > spliceosome-associated non-snRNP MOS4-associated complex (MAC) > core components > component MOS4 (1):
Horvu_MOREX_3H01G242500

RNA processing > pre-mRNA splicing > spliceosome-associated non-snRNP MOS4-associated complex (MAC) > core components > component CDC5/MAC1 (2):
- Horvu_MOREX_5H01G470500
- Horvu_MOREX_5H01G639600

RNA processing > pre-mRNA splicing > spliceosome-associated non-snRNP MOS4-associated complex (MAC) > core components > component PRL1/MAC2 (1):
Horvu_MOREX_3H01G233200

RNA processing > pre-mRNA splicing > spliceosome-associated non-snRNP MOS4-associated complex (MAC) > core components > component MAC3 (2):
Horvu_MOREX_4H01G498600, Horvu_MOREX_1H01G246800
